One subsystem of 1756987.3 (emmamglass/ProbioticsAndWomensHealth), a genome-scale metabolic model of Peptoniphilus vaginalis: 12 reactions and 5 genes.
The model file names no subsystems; reactions are grouped by the subsystem or pathway that their identifiers have in BiGG, VMH, KEGG or MetaCyc, so a group may be only a fragment of its pathway.
Gene identifiers with a prefix, such as phar:NCTC13077_00224, appear to be sequence matches in KEGG and can belong to other species.

reaction | equation | compartment | EC | gene rule | PMID
Valine Transaminase | L-Valine + 2-Oxoglutarate ⇌ 3-Methyl-2-oxobutanoate + L-Glutamate | cytosol | 2.6.1.42, 2.6.1.6 | phar:NCTC13077_00224 | -
Isoleucine Transaminase | L-Isoleucine + 2-Oxoglutarate ⇌ 3MOP + L-Glutamate | cytosol | 2.6.1.42 | phar:NCTC13077_00224 | -
BRANCHED-CHAINAMINOTRANSFERLEU-RXN | L-Leucine + 2-Oxoglutarate ⇌ 4MOP + L-Glutamate | cytosol | 2.6.1.42, 2.6.1.6, 2.6.1.67 | phar:NCTC13077_00224 | -
3-methyl-2-oxobutanoate dehydrogenase, 4-Methyl-2-oxopentanoate transforming | TPP + H+ + 4MOP ⇌ 3-Methyl-1-hydroxybutyl-TPP + CO2 | cytosol | 1.2.4.4 | sta:STHERM_c19760 | -
3-methyl-2-oxobutanoate dehydrogenase, 3-Methyl-2-oxopentanoate transforming | TPP + H+ + 3MOP ⇌ 2-Methyl-1-hydroxybutyl-TPP + CO2 | cytosol | 1.2.4.4 | sta:STHERM_c19760 | -
3-methyl-2-oxobutanoate dehydrogenase | TPP + H+ + 3-Methyl-2-oxobutanoate ⇌ CO2 + 2-Methyl-1-hydroxypropyl-TPP | cytosol | 1.2.4.4 | sta:STHERM_c19760 | -
3-methyl-2-oxobutanoate dehydrogenase, 2-Methyl-1-hydroxypropyl-ThPP transforming | 2-Methyl-1-hydroxypropyl-TPP + Lipoamide ⇌ TPP + S-(2-Methylpropionyl)-dihydrolipoamide | cytosol | 1.2.4.4 | sta:STHERM_c19760 | -
(S)-3-Hydroxyisobutyryl-CoA hydro-lyase | Methacrylyl-CoA + H2O ⇌ (S)-3-Hydroxyisobutyryl-CoA | cytosol | 4.2.1.17 | caq:IM40_01880 | -
Enoyl-Coa Hydratase, 3-Hydroxyisovaleryl-Coa Forming | Dimethylacryloyl-CoA + H2O ⇌ 3-Hydroxyisovaleryl-CoA | cytosol | 4.2.1.17 | caq:IM40_01880 | -
Unsaturated Acyl-Coa Hydratase | 2-methyl-3-hydroxy-butyryl-CoA ⇌ Tiglyl-CoA + H2O | cytosol | 4.2.1.17 | caq:IM40_01880 | -
(S)-Methylmalonate semialdehyde:NAD+ oxidoreductase | 3-Oxo-2-methylpropanoate + H2O + NAD ⇌ Methylmalonate + NADH + 2 H+ | cytosol | 1.2.1.3 | phar:NCTC13077_00186 | -
3-Hydroxy-2-methylpropanoate:NAD+ oxidoreductase | (2R)-3-hydroxy-2-methylpropanoate + NAD ⇌ (2S)-2-methyl-3-oxopropanoate + NADH + H+ | cytosol | 1.1.1.31, 1.1.1.35 | rhj:HZY79_16025 | -

Genes: phar:NCTC13077_00224, caq:IM40_01880, phar:NCTC13077_00186, sta:STHERM_c19760, rhj:HZY79_16025

Subsystem: Valine, leucine and isoleucine degradation